Menaquinone biosynthesis in Burkholderia territorii

Class: Quinol/quinone metabolism. Proteins placed by automatic annotation (unreviewed entries).

Sub-pathway: menaquinol from 1,4-dihydroxy-2-naphthoate
Step 2 of 2: demethylmenaquinone methyltransferase (EC 2.1.1.163); 2-methoxy-6-polyprenyl-1,4-benzoquinol methylase (EC 2.1.1.201). Genes: ubiE (WT27_00810, A0A119GR22)
  a 2-demethylmenaquinol + S-adenosyl-L-methionine = a menaquinol + S-adenosyl-L-homocysteine + H(+) [RHEA:42640]
  a 2-methoxy-6-(all-trans-polyprenyl)benzene-1,4-diol + S-adenosyl-L-methionine = a 5-methoxy-2-methyl-3-(all-trans-polyprenyl)benzene-1,4-diol + S-adenosyl-L-homocysteine + H(+) [RHEA:28286]
